Organism: Bullifex porci. Proteins placed by automatic annotation (unreviewed entries).

Sub-pathway: phenylpyruvate from prephenate
Step 1 of 1: prephenate dehydratase (EC 4.2.1.51). Genes: FYJ80_09515 (A0A7X2PDY4), FYJ80_04965 (A0A7X2TQ53)
  prephenate + H(+) = 3-phenylpyruvate + CO2 + H2O [RHEA:21648]

Not placed at a step:
Other members. Genes: aroF (FYJ80_05565, A0A7X2TQ93)

Pathway: L-phenylalanine biosynthesis (amino-acid biosynthesis) in Bullifex porci.
